A KEGG organism pathway
Organism: Bacterioplanes sanyensis (Prokaryotes > Bacteria > other Gammaproteobacteria > Bacterioplanes)
The steps and any description are KEGG's general ones. This genome's genes are matched to them by orthology.

[Reactions]
Succinate semialdehyde => Succinate. Succinate semialdehyde + NAD+ + H2O <=> Succinate + NADH + H+ (R00713, EC 1.2.1.16). Catalysed by succinate-semialdehyde dehydrogenase / glutarate-semialdehyde dehydrogenase: CHH28_06295, CHH28_13025.
Succinate semialdehyde => Succinate. Succinate semialdehyde + NADP+ + H2O <=> Succinate + NADPH + H+ (R00714, EC 1.2.1.16, 1.2.1.79). Catalysed by succinate-semialdehyde dehydrogenase / glutarate-semialdehyde dehydrogenase: CHH28_06295, CHH28_13025.
L-Glutamate <=> Ammonia + 2-Oxoglutarate. L-Glutamate + NAD+ + H2O <=> 2-Oxoglutarate + Ammonia + NADH + H+ (R00243, EC 1.4.1.2). Catalysed by glutamate dehydrogenase: CHH28_13430.
L-Glutamate <=> Ammonia + 2-Oxoglutarate. L-Glutamate + NADP+ + H2O <=> 2-Oxoglutarate + Ammonia + NADPH + H+ (R00248, EC 1.4.1.13). Catalysed by glutamate synthase (NADPH) large chain: CHH28_01655; glutamate synthase (NADPH) small chain: CHH28_01650.
L-Glutamine + 2-Oxoglutarate => L-Glutamate. 2 L-Glutamate + NADP+ <=> L-Glutamine + 2-Oxoglutarate + NADPH + H+ (R00114, EC 1.4.1.13). Catalysed by glutamate synthase (NADPH) large chain: CHH28_01655; glutamate synthase (NADPH) small chain: CHH28_01650.
L-Glutamate => L-Glutamine. ATP + L-Glutamate + Ammonia <=> ADP + Orthophosphate + L-Glutamine (R00253, EC 6.3.1.2). Catalysed by glutamine synthetase: glnA (CHH28_03360).
L-Glutamine => Ammonia + L-Glutamate. L-Glutamine + H2O <=> L-Glutamate + Ammonia (R00256, EC 3.5.1.2, 6.3.5.5). Catalysed by glutaminase: CHH28_14445; carbamoyl-phosphate synthase large subunit: carB (CHH28_00525); carbamoyl-phosphate synthase small subunit: CHH28_00530.
L-Glutamine => Carbamoyl phosphate. 2 ATP + L-Glutamine + HCO3- + H2O <=> 2 ADP + Orthophosphate + L-Glutamate + Carbamoyl phosphate (R00575, EC 6.3.5.5). Catalysed by carbamoyl-phosphate synthase large subunit: carB; carbamoyl-phosphate synthase small subunit: CHH28_00530.
2-Oxoglutaramate => 2-Oxoglutarate. 2-Oxoglutaramate + H2O <=> 2-Oxoglutarate + Ammonia (R00269, EC 3.5.1.3). Catalysed by omega-amidase: CHH28_03635.
L-Glutamine => D-Glucosamine 6-phosphate. L-Glutamine + D-Fructose 6-phosphate <=> L-Glutamate + D-Glucosamine 6-phosphate (R00768, EC 2.6.1.16). Catalysed by glutamine---fructose-6-phosphate transaminase (isomerizing): glmS (CHH28_04975), glmS (CHH28_13650).
L-Glutamine => 5-Phosphoribosylamine. 5-Phosphoribosylamine + Diphosphate + L-Glutamate <=> L-Glutamine + 5-Phospho-alpha-D-ribose 1-diphosphate + H2O (R01072, EC 2.4.2.14). Catalysed by amidophosphoribosyltransferase: CHH28_15055.
(S)-1-Pyrroline-5-carboxylate <=> L-Glutamate. (S)-1-Pyrroline-5-carboxylate + NAD+ + 2 H2O <=> L-Glutamate + NADH + H+ (R00707, EC 1.2.1.88). Catalysed by RHH-type transcriptional regulator, proline utilization regulon repressor / proline dehydrogenase / delta 1-pyrroline-5-carboxylate dehydrogenase: CHH28_19155.
(S)-1-Pyrroline-5-carboxylate <=> L-Glutamate. (S)-1-Pyrroline-5-carboxylate + NADP+ + 2 H2O <=> L-Glutamate + NADPH + H+ (R00708, EC 1.2.1.88). Catalysed by RHH-type transcriptional regulator, proline utilization regulon repressor / proline dehydrogenase / delta 1-pyrroline-5-carboxylate dehydrogenase: CHH28_19155.
L-Alanine <=> Pyruvate. L-Alanine + 2-Oxoglutarate <=> Pyruvate + L-Glutamate (R00258, EC 2.6.1.2). Catalysed by alanine-synthesizing transaminase: CHH28_13225.
Pyruvate => L-Alanine. L-Alanine + NAD+ + H2O <=> Pyruvate + Ammonia + NADH + H+ (R00396, EC 1.4.1.1). Catalysed by alanine dehydrogenase: ald (CHH28_15190).
2-Oxosuccinamate => Oxaloacetate. 2-Oxosuccinamate + H2O <=> Oxaloacetate + Ammonia (R00348, EC 3.5.1.3). Catalysed by omega-amidase: CHH28_03635.
L-Aspartate <=> Oxaloacetate. L-Aspartate + 2-Oxoglutarate <=> Oxaloacetate + L-Glutamate (R00355, EC 2.6.1.1). Catalysed by aspartate aminotransferase: CHH28_17515; aspartate aminotransferase: CHH28_13595.
L-Aspartate => Oxaloacetate. L-Aspartate + H2O + Oxygen <=> Oxaloacetate + Ammonia + Hydrogen peroxide (R00357, EC 1.4.3.16). Catalysed by L-aspartate oxidase: CHH28_11110.
L-Asparagine => L-Aspartate. L-Asparagine + H2O <=> L-Aspartate + Ammonia (R00485, EC 3.5.1.1). Catalysed by L-asparaginase: ansA (CHH28_07635), ansA (CHH28_16395).
L-Aspartate => Fumarate. L-Aspartate <=> Fumarate + Ammonia (R00490, EC 4.3.1.1). Catalysed by aspartate ammonia-lyase: aspA (CHH28_16390).
L-Aspartate => N6-(1,2-Dicarboxyethyl)-AMP. GTP + IMP + L-Aspartate <=> GDP + Orthophosphate + N6-(1,2-Dicarboxyethyl)-AMP (R01135, EC 6.3.4.4). Catalysed by adenylosuccinate synthase: CHH28_09505.
N6-(1,2-Dicarboxyethyl)-AMP => Fumarate. N6-(1,2-Dicarboxyethyl)-AMP <=> Fumarate + AMP (R01083, EC 4.3.2.2). Catalysed by adenylosuccinate lyase: CHH28_15560.
L-Aspartate => N-Carbamoyl-L-aspartate. Carbamoyl phosphate + L-Aspartate <=> Orthophosphate + N-Carbamoyl-L-aspartate (R01397, EC 2.1.3.2). Catalysed by aspartate carbamoyltransferase catalytic subunit: CHH28_05475.
L-Aspartate => N-(L-Arginino)succinate. ATP + L-Citrulline + L-Aspartate <=> AMP + Diphosphate + N-(L-Arginino)succinate (R01954, EC 6.3.4.5). Catalysed by argininosuccinate synthase: CHH28_18040.
N-(L-Arginino)succinate => Fumarate. N-(L-Arginino)succinate <=> Fumarate + L-Arginine (R01086, EC 4.3.2.1). Catalysed by argininosuccinate lyase: argH (CHH28_03820).

[Compounds on the reference map, across all species]
Ammonia; Pyruvate; L-Glutamate; 2-Oxoglutarate; Oxaloacetate; L-Alanine; Succinate; L-Aspartate; L-Glutamine; Fumarate; L-Asparagine; Citrate; Carbamoyl phosphate; Succinate semialdehyde; 4-Aminobutanoate; D-Glucosamine 6-phosphate; D-Aspartate; N-Carbamoyl-L-aspartate; 2-Oxoglutaramate; N-Acetyl-L-aspartate; 2-Oxosuccinamate; 5-Phosphoribosylamine; N-(L-Arginino)succinate; N6-(1,2-Dicarboxyethyl)-AMP; (S)-1-Pyrroline-5-carboxylate; N-Acetylaspartylglutamate; beta-Citryl-L-glutamate; N-Acetylaspartylglutamylglutamate

The pathway described above: Alanine, aspartate and glutamate metabolism - Bacterioplanes sanyensis
KEGG pathway bsan00250
Class: Metabolism > Amino acid metabolism

[Related pathways]
Glycolysis / Gluconeogenesis; Citrate cycle (TCA cycle); Arginine biosynthesis; Purine metabolism; Pyrimidine metabolism; Glycine, serine and threonine metabolism; Monobactam biosynthesis; Lysine biosynthesis; Arginine and proline metabolism; Histidine metabolism; beta-Alanine metabolism; Cyanoamino acid metabolism; D-Amino acid metabolism; Glutathione metabolism; Amino sugar and nucleotide sugar metabolism; Pyruvate metabolism; Glyoxylate and dicarboxylate metabolism; Butanoate metabolism; C5-Branched dibasic acid metabolism; Nicotinate and nicotinamide metabolism; Pantothenate and CoA biosynthesis; Porphyrin metabolism; Nitrogen metabolism
